Haecon_GEMv0.0 (haecon-GEM): Fatty acid biosynthesis (odd-chain)
Organism: Haemonchus contortus
29 reactions and 1 gene.

1. MAR02227, EC 2.3.1.85
   [ACP] + propanoyl-CoA -> CoA + propanoyl-[ACP]  (cytosol)
   Genes: V3C99_017408

2. MAR02228, EC 2.3.1.85
   H+ + malonyl-[ACP] + propanoyl-[ACP] -> [ACP] + 3-oxopentanoyl-[ACP] + CO2  (cytosol)
   Genes: V3C99_017408

3. MAR02229, EC 2.3.1.85
   3-oxopentanoyl-[ACP] + H+ + NADPH -> 3-hydroxypentanoyl-[ACP] + NADP+  (cytosol)
   Genes: V3C99_017408

4. MAR02230, EC 2.3.1.85
   3-hydroxypentanoyl-[ACP] -> (2E)-pentenoyl-[ACP] + H2O  (cytosol)
   Genes: V3C99_017408

5. MAR02231, EC 2.3.1.85
   (2E)-pentenoyl-[ACP] + H+ + NADPH -> NADP+ + pentanoyl-[ACP]  (cytosol)
   Genes: V3C99_017408

6. MAR02232, EC 2.3.1.85
   H+ + malonyl-[ACP] + pentanoyl-[ACP] -> [ACP] + 3-oxoheptanoyl-[ACP] + CO2  (cytosol)
   Genes: V3C99_017408

7. MAR02233, EC 2.3.1.85
   3-oxoheptanoyl-[ACP] + H+ + NADPH -> 3-hydroxyheptanoyl-[ACP] + NADP+  (cytosol)
   Genes: V3C99_017408

8. MAR02234, EC 2.3.1.85
   3-hydroxyheptanoyl-[ACP] -> (2E)-heptenoyl-[ACP] + H2O  (cytosol)
   Genes: V3C99_017408

9. MAR02235, EC 2.3.1.85
   (2E)-heptenoyl-[ACP] + H+ + NADPH -> heptanoyl-[ACP] + NADP+  (cytosol)
   Genes: V3C99_017408

10. MAR02236, EC 2.3.1.85
   H+ + heptanoyl-[ACP] + malonyl-[ACP] -> [ACP] + 3-oxononanoyl-[ACP] + CO2  (cytosol)
   Genes: V3C99_017408

11. MAR02237, EC 2.3.1.85
   3-oxononanoyl-[ACP] + H+ + NADPH -> 3-hydroxynonanoyl-[ACP] + NADP+  (cytosol)
   Genes: V3C99_017408

12. MAR02238, EC 2.3.1.85
   3-hydroxynonanoyl-[ACP] -> (2E)-nonenoyl-[ACP] + H2O  (cytosol)
   Genes: V3C99_017408

13. MAR02239, EC 2.3.1.85
   (2E)-nonenoyl-[ACP] + H+ + NADPH -> NADP+ + nonanoyl-[ACP]  (cytosol)
   Genes: V3C99_017408

14. MAR02240, EC 2.3.1.85
   H+ + malonyl-[ACP] + nonanoyl-[ACP] -> [ACP] + 3-oxoundecanoyl-[ACP] + CO2  (cytosol)
   Genes: V3C99_017408

15. MAR02241, EC 2.3.1.85
   3-oxoundecanoyl-[ACP] + H+ + NADPH -> 3-hydroxyundecanoyl-[ACP] + NADP+  (cytosol)
   Genes: V3C99_017408

16. MAR02242, EC 2.3.1.85
   3-hydroxyundecanoyl-[ACP] -> (2E)-undecenoyl-[ACP] + H2O  (cytosol)
   Genes: V3C99_017408

17. MAR02243, EC 2.3.1.85
   (2E)-undecenoyl-[ACP] + H+ + NADPH -> NADP+ + undecanoyl-[ACP]  (cytosol)
   Genes: V3C99_017408

18. MAR02244, EC 2.3.1.85
   H+ + malonyl-[ACP] + undecanoyl-[ACP] -> [ACP] + 3-oxotridecanoyl-[ACP] + CO2  (cytosol)
   Genes: V3C99_017408

19. MAR02245, EC 2.3.1.85
   3-oxotridecanoyl-[ACP] + H+ + NADPH -> 3-hydroxytridecanoyl-[ACP] + NADP+  (cytosol)
   Genes: V3C99_017408

20. MAR02246, EC 2.3.1.85
   3-hydroxytridecanoyl-[ACP] -> (2E)-tridecenoyl-[ACP] + H2O  (cytosol)
   Genes: V3C99_017408

21. MAR02247, EC 2.3.1.85
   (2E)-tridecenoyl-[ACP] + H+ + NADPH -> NADP+ + tridecanoyl-[ACP]  (cytosol)
   Genes: V3C99_017408

22. MAR02249, EC 2.3.1.85
   H+ + malonyl-[ACP] + tridecanoyl-[ACP] -> [ACP] + 3-oxopentadecanoyl-[ACP] + CO2  (cytosol)
   Genes: V3C99_017408

23. MAR02250, EC 2.3.1.85
   3-oxopentadecanoyl-[ACP] + H+ + NADPH -> 3-hydroxypentadecanoyl-[ACP] + NADP+  (cytosol)
   Genes: V3C99_017408

24. MAR02251, EC 2.3.1.85
   3-hydroxypentadecanoyl-[ACP] -> (2E)-pentadecenoyl-[ACP] + H2O  (cytosol)
   Genes: V3C99_017408

25. MAR02252, EC 2.3.1.85
   (2E)-pentadecenoyl-[ACP] + H+ + NADPH -> NADP+ + pentadecanoyl-[ACP]  (cytosol)
   Genes: V3C99_017408

26. MAR02254, EC 2.3.1.85
   H+ + malonyl-[ACP] + pentadecanoyl-[ACP] -> [ACP] + 3-oxoheptadecanoyl-[ACP] + CO2  (cytosol)
   Genes: V3C99_017408

27. MAR02255, EC 2.3.1.85
   3-oxoheptadecanoyl-[ACP] + H+ + NADPH -> 3-hydroxyheptadecanoyl-[ACP] + NADP+  (cytosol)
   Genes: V3C99_017408

28. MAR02256, EC 2.3.1.85
   3-hydroxyheptadecanoyl-[ACP] -> (2E)-heptadecenoyl-[ACP] + H2O  (cytosol)
   Genes: V3C99_017408

29. MAR02257, EC 2.3.1.85
   (2E)-heptadecenoyl-[ACP] + H+ + NADPH -> heptadecanoyl-[ACP] + NADP+  (cytosol)
   Genes: V3C99_017408